FMN biosynthesis in Qipengyuania atrilutea

Class: Cofactor biosynthesis. Proteins placed by automatic annotation (unreviewed entries).

Sub-pathway: FMN from riboflavin (ATP route)
Step 1 of 1: riboflavin kinase (EC 2.7.1.26); FAD synthase (EC 2.7.7.2). Genes: HUV48_08890 (A0A850H7F1)
  riboflavin + ATP = FMN + ADP + H(+) [RHEA:14357]
  FMN + ATP + H(+) = FAD + diphosphate [RHEA:17237]
